L-proline biosynthesis in Apophysomyces ossiformis

Class: Amino-acid biosynthesis. Proteins placed by automatic annotation (unreviewed entries).

Sub-pathway: L-glutamate 5-semialdehyde from L-glutamate
Step 2 of 2: glutamate-5-semialdehyde dehydrogenase (EC 1.2.1.41). Genes: EC973_004209 (A0A8H7ESK9)
  L-glutamate 5-semialdehyde + phosphate + NADP(+) = L-glutamyl 5-phosphate + NADPH + H(+) [RHEA:19541]

Sub-pathway: L-glutamate 5-semialdehyde from L-ornithine
Step 1 of 1: ornithine aminotransferase (EC 2.6.1.13). Genes: CAR2 (EC973_008884, A0A8H7ETU1)
  a 2-oxocarboxylate + L-ornithine = L-glutamate 5-semialdehyde + an L-alpha-amino acid [RHEA:13877]

Sub-pathway: L-proline from L-glutamate 5-semialdehyde
Step 1 of 1: pyrroline-5-carboxylate reductase (EC 1.5.1.2). Genes: EC973_003720 (A0A8H7EKY9), EC973_002245 (A0A8H7ESJ8)
  L-proline + NADP(+) = (S)-1-pyrroline-5-carboxylate + NADPH + 2 H(+) [RHEA:14109]
